Galactose metabolism in Pseudomonas syringae pv. phaseolicola (strain 1448A / Race 6)
Subsystem of Path2Models BMID000000141850, a genome-scale metabolic model of Pseudomonas syringae pv. phaseolicola (strain 1448A / Race 6). It holds 12 reactions and 11 genes.
The model assigns no subsystems; reactions are grouped by the KEGG pathway of their KEGG reaction, so a group may be only a fragment of its pathway. Arrows are two-way because the pipeline did not curate directions.

- alpha-D-glucose 6-phosphate(2-) <=> alpha-D-glucose 1-phosphate(2-) in the intracellular. alpha-D-Glucose 1-phosphate 1,6-phosphomutase (EC 5.4.2.10, 5.4.2.2, 5.4.2.5, 5.4.2.6, 5.4.2.8), encoded by PSPPH_0207 or PSPPH_2317.
- H(+) + diphosphate(3-) + UDP-D-glucose(2-) <=> H(+) + UTP (3-) + alpha-D-glucose 1-phosphate(2-) in the intracellular. UTP:alpha-D-glucose-1-phosphate uridylyltransferase (EC 2.7.7.9), encoded by PSPPH_2260.
- H(+) + alpha-D-glucose 6-phosphate(2-) + ADP <=> ATP + alpha-D-glucose in the intracellular. ATP:alpha-D-glucose 6-phosphotransferase (EC 2.7.1.1, 2.7.1.2), encoded by PSPPH_1178.
- H2O + alpha-D-glucose 6-phosphate(2-) <=> phosphate + alpha-D-glucose in the intracellular. alpha-D-Glucose 6-phosphate phosphohydrolase (EC 3.1.3.9), encoded by PSPPH_1178.
- pyruvate + D-glyceraldehyde 3-phosphate <=> 6-phosphonato-2-dehydro-3-deoxy-D-galactate(3-) in the intracellular. 2-dehydro-3-deoxy-D-galactonate-6-phosphate D-glyceraldehyde-3-phosphate-lyase (pyruvate-forming) (EC 4.1.2.21), encoded by PSPPH_1957.
- H(+) + ADP + 6-phosphonato-2-dehydro-3-deoxy-D-galactate(3-) <=> 2-dehydro-3-deoxy-D-galactonate + ATP in the intracellular. ATP:2-dehydro-3-deoxy-galactonokinase (EC 2.7.1.58), encoded by PSPPH_1956.
- D-galactonate <=> 2-dehydro-3-deoxy-D-galactonate + H2O in the intracellular. D-Galactonate hydro-lyase (EC 4.2.1.6), encoded by PSPPH_1958.
- stachyose + H2O <=> beta-D-fructofuranose + manninotriose in the intracellular. Stachyose fructohydrolase (EC 3.2.1.26), encoded by PSPPH_5192.
- H2O + raffinose <=> melibiose + beta-D-fructofuranose in the intracellular. Raffinose fructohydrolase (EC 3.2.1.26), encoded by PSPPH_5192.
- UDP-D-glucose(2-) <=> UDP-alpha-D-galactose in the intracellular. UDP-glucose 4-epimerase (EC 5.1.3.2), encoded by PSPPH_2479 or PSPPH_4519.
- H(+) + NADH(2-) + D-galactono-1,4-lactone <=> NAD(+) + D-galactopyranose in the intracellular. D-Galactose:NAD+ 1-oxidoreductase (EC 1.1.1.48), encoded by PSPPH_4371.
- H(+) + D-galactono-1,4-lactone + NADPH <=> NADP(+) + D-galactopyranose in the intracellular. D-Galactose:NADP+ 1-oxidoreductase (EC 1.1.1.120, 1.1.1.48), encoded by PSPPH_4371.

Genes: PSPPH_0207, PSPPH_2317, PSPPH_1178, PSPPH_2260, PSPPH_1957, PSPPH_5192, PSPPH_2479, PSPPH_4519, PSPPH_1956, PSPPH_1958, PSPPH_4371